# Tyrosine metabolism - Tumebacillus avium
KEGG pathway tum00350
Organism: Tumebacillus avium (Prokaryotes > Bacteria > Bacilli > Tumebacillus)
Projected from a reference pathway through KEGG orthologs, so not all of it need apply to this organism.
Class: Metabolism > Amino acid metabolism

[Reactions]
  L-Tyrosine <=> 3-(4-Hydroxyphenyl)pyruvate. L-Tyrosine + 2-Oxoglutarate <=> 3-(4-Hydroxyphenyl)pyruvate + L-Glutamate (R00734, EC 2.6.1.1, 2.6.1.9). Catalysed by aspartate aminotransferase: CBW65_05760; histidinol-phosphate aminotransferase: CBW65_22125.
  3-(4-Hydroxyphenyl)pyruvate => Homogentisate. 3-(4-Hydroxyphenyl)pyruvate + Oxygen <=> Homogentisate + CO2 (R02521, EC 1.13.11.27). Catalysed by 4-hydroxyphenylpyruvate dioxygenase: CBW65_03490, CBW65_11940, CBW65_03765.
  Homogentisate => 4-Maleylacetoacetate. Homogentisate + Oxygen <=> 4-Maleylacetoacetate (R02519, EC 1.13.11.5). Catalysed by homogentisate 1,2-dioxygenase: CBW65_11950.
  3-Fumarylpyruvate => Pyruvate + Fumarate. 3-Fumarylpyruvate + H2O <=> Fumarate + Pyruvate (R01085, EC 3.7.1.20). Catalysed by fumarylpyruvate hydrolase: CBW65_18835.
  L-Tyrosine <=> 3-(4-Hydroxyphenyl)pyruvate. L-Tyrosine + H2O + NAD+ <=> 3-(4-Hydroxyphenyl)pyruvate + Ammonia + NADH + H+ (R09830, EC 1.4.1.20). Catalysed by phenylalanine dehydrogenase: CBW65_09705.
  Succinate semialdehyde => Succinate. Succinate semialdehyde + NAD+ + H2O <=> Succinate + NADH + H+ (R00713, EC 1.2.1.16). Catalysed by succinate-semialdehyde dehydrogenase / glutarate-semialdehyde dehydrogenase: gabD (CBW65_01165).
  Succinate semialdehyde => Succinate. Succinate semialdehyde + NADP+ + H2O <=> Succinate + NADPH + H+ (R00714, EC 1.2.1.16, 1.2.1.79). Catalysed by succinate-semialdehyde dehydrogenase / glutarate-semialdehyde dehydrogenase: gabD.
  3,4-Dihydroxyphenylethyleneglycol <=> 3,4-Dihydroxymandelaldehyde. 3,4-Dihydroxyphenylethyleneglycol + NAD+ <=> 3,4-Dihydroxymandelaldehyde + NADH + H+ (R04880, EC 1.1.1.1). Catalysed by S-(hydroxymethyl)glutathione dehydrogenase / alcohol dehydrogenase: CBW65_23215.
